Organism: Halomonas salipaludis. Proteins placed by automatic annotation (unreviewed entries).

Sub-pathway: 3-deoxy-D-manno-octulosonate from D-ribulose 5-phosphate
Step 2 of 3: 3-deoxy-8-phosphooctulonate synthase (EC 2.5.1.55). Genes: kdsA (CK498_13845, A0A2A2EUM4)
  D-arabinose 5-phosphate + phosphoenolpyruvate + H2O = 3-deoxy-alpha-D-manno-2-octulosonate-8-phosphate + phosphate [RHEA:14053]

Pathway: 3-deoxy-D-manno-octulosonate biosynthesis (carbohydrate biosynthesis) in Halomonas salipaludis.
